# Chromatin organisation > post-translational histone modification > histone phosphorylation > protein kinase (AURORA)

Organism: Lolium perenne
Source: MapMan bin assignment (PLAZA 5.0)

Genes assigned to this bin (2):
- V3.Lp_chr3_0G8392
- V3.Lp_chr4_0G4906

Identifier: 12.3.5.1
Parent bin: Chromatin organisation > post-translational histone modification > histone phosphorylation
